DUMP biosynthesis in Erpornis zantholeuca

Class: Pyrimidine metabolism. Proteins placed by automatic annotation (unreviewed entries).

Sub-pathway: dUMP from dCTP (dUTP route)
Step 2 of 2: dUTP diphosphatase (EC 3.6.1.23). Genes: Dut (ERPZAN_R10377, A0A7L2XXF4)
  dUTP + H2O = dUMP + diphosphate + H(+) [RHEA:10248]

Not placed at a step:
Other members. Genes: Ervk9 (ERPZAN_R01170, A0A7L2XEK9)
